Cell cycle

Organism: Arabidopsis halleri
Source: Plant Reactome R-AHA-9640670; GO: cell cycle (GO:0007049)

Inferred computationally, by protein orthology, from the curated rice pathway; names of forms and residue numbers follow that pathway's proteins.

Part of: Cellular processes
Contains the pathways:
- Mitosis

Participating genes (sub-pathways included) (69): g00101, g00525, g01289, g01305, g01634, g02382, g02394, g02469, g03502, g03683, g03759, g04118, g04233, g05779, g05803, g06933, g06948, g06949, g07294, g07311, g07424, g07680, g08851, g09154, g10510, g10851, g11576, g11948, g11969, g11979, g12413, g13389, g14496, g15339, g15861, g16727, g17037, g17279, g17921, g17941, g18218, g18284, g18702, g19454, g20104, g20466, g21037, g21081, g21863, g22242, g23651, g23844, g23904, g25091, g25889, g26526, g27447, g27474, g28234, g28248, g28865, g28947, g29438, g29444, g29557, g29653, g30058, g31443, g32181